# O-Antigen nucleotide sugar biosynthesis - Qipengyuania spongiae
KEGG pathway qsp00541
Organism: Qipengyuania spongiae (Prokaryotes > Bacteria > Alphaproteobacteria > Qipengyuania)
Derived from the reference map by orthology, which does not show that the pathway is active here.
Class: Metabolism > Glycan biosynthesis and metabolism

dTDP-L-Rha biosynthesis, Glc-1P => dTDP-L-Rha (module M00793, complete in this genome):
Step 1: D-Glucose 1-phosphate => dTDP-glucose. dTTP + D-Glucose 1-phosphate <=> Diphosphate + dTDP-glucose (R02328, EC 2.7.7.24). Catalysed by glucose-1-phosphate thymidylyltransferase: rfbA (L1F33_14370).
Step 2: dTDP-glucose => dTDP-4-oxo-6-deoxy-D-glucose. dTDP-glucose <=> dTDP-4-oxo-6-deoxy-D-glucose + H2O (R06513, EC 4.2.1.46). Catalysed by dTDP-glucose 4,6-dehydratase: rfbB (L1F33_14380).
Step 3: dTDP-4-oxo-6-deoxy-D-glucose <=> dTDP-4-dehydro-beta-L-rhamnose (R06514, EC 5.1.3.13). Catalysed by dTDP-4-dehydrorhamnose 3,5-epimerase: rfbC (L1F33_14385), rfbC (L1F33_14465).
Step 4: dTDP-4-dehydro-beta-L-rhamnose => dTDP-L-rhamnose. dTDP-L-rhamnose + NADP+ <=> dTDP-4-dehydro-beta-L-rhamnose + NADPH + H+ (R02777, EC 1.1.1.133). Catalysed by dTDP-4-dehydrorhamnose reductase: rfbD (L1F33_14375).

UDP-ManNAcA biosynthesis, UDP-GlcNAc => UDP-ManNAcA (module M01014, complete in this genome):
Step 1: UDP-N-acetyl-alpha-D-glucosamine <=> UDP-N-acetyl-D-mannosamine (R00420, EC 5.1.3.14). Catalysed by UDP-N-acetylglucosamine 2-epimerase (non-hydrolysing): wecB (L1F33_03545).
Step 2: UDP-N-acetyl-D-mannosamine => UDP-N-acetyl-D-mannosaminouronate. UDP-N-acetyl-D-mannosamine + 2 NAD+ + H2O <=> UDP-N-acetyl-D-mannosaminouronate + 2 NADH + 2 H+ (R03317, EC 1.1.1.336). Catalysed by UDP-N-acetyl-D-mannosaminuronic acid dehydrogenase: wecC (L1F33_03550).

CDP-Abe biosynthesis, Glc-1P => CDP-Abe (module M01030, partly present):
Step 1: D-Glucose 1-phosphate <=> CDP-glucose. CTP + D-Glucose 1-phosphate <=> Diphosphate + CDP-glucose (R00956, EC 2.7.7.33). Catalysed by glucose-1-phosphate cytidylyltransferase: rfbF (L1F33_14450).
Step 2: CDP-glucose => CDP-4-dehydro-6-deoxy-D-glucose. CDP-glucose <=> CDP-4-dehydro-6-deoxy-D-glucose + H2O (R02426, EC 4.2.1.45). Catalysed by CDP-glucose 4,6-dehydratase: rfbG (L1F33_14455).
Step 3: CDP-4-dehydro-6-deoxy-D-glucose => CDP-4-dehydro-3,6-dideoxy-D-glucose. CDP-4-dehydro-3,6-dideoxy-D-glucose + NAD+ + H2O <=> CDP-4-dehydro-6-deoxy-D-glucose + NADH + H+ (R03391, EC 1.17.1.1). Catalysed by CDP-4-dehydro-6-deoxyglucose reductase, E1: rfbH (L1F33_14460). Alternatively: CDP-4-dehydro-3,6-dideoxy-D-glucose + NADP+ + H2O <=> CDP-4-dehydro-6-deoxy-D-glucose + NADPH + H+ (R03392, EC 1.17.1.1). Catalysed by CDP-4-dehydro-6-deoxyglucose reductase, E1: rfbH.
Step 4: CDP-4-dehydro-3,6-dideoxy-D-glucose => CDP-abequose. Reaction R08711. No gene is listed for this step.

Further reactions:
UDP-glucose => UDP-glucuronate. UDP-glucose + H2O + 2 NAD+ <=> UDP-glucuronate + 2 NADH + 2 H+ (R00286, EC 1.1.1.22). Catalysed by UDPglucose 6-dehydrogenase: L1F33_05450.
D-Mannose 1-phosphate <=> GDP-mannose. GTP + D-Mannose 1-phosphate <=> Diphosphate + GDP-mannose (R00885, EC 2.7.7.13). Catalysed by mannose-1-phosphate guanylyltransferase / mannose-6-phosphate isomerase: L1F33_05300.
D-Glucose 1-phosphate <=> UDP-glucose. UTP + D-Glucose 1-phosphate <=> Diphosphate + UDP-glucose (R00289, EC 2.7.7.9). Catalysed by UTP--glucose-1-phosphate uridylyltransferase: galU (L1F33_12610).
N-Acetyl-alpha-D-glucosamine 1-phosphate => UDP-N-acetyl-alpha-D-glucosamine. UTP + N-Acetyl-alpha-D-glucosamine 1-phosphate <=> Diphosphate + UDP-N-acetyl-alpha-D-glucosamine (R00416, EC 2.7.7.23). Catalysed by bifunctional UDP-N-acetylglucosamine pyrophosphorylase / glucosamine-1-phosphate N-acetyltransferase: glmU (L1F33_07220).

Modules complete in this genome:
dTDP-L-Rha biosynthesis, Glc-1P => dTDP-L-Rha (M00793)
UDP-ManNAcA biosynthesis, UDP-GlcNAc => UDP-ManNAcA (M01014)
